# Pyrimidine metabolism - Helicobacter cholecystus
KEGG pathway hcl00240
Organism: Helicobacter cholecystus (Prokaryotes > Bacteria > Campylobacterota > Helicobacter)
The steps and any description are KEGG's general ones. This genome's genes are matched to them by orthology.
Class: Metabolism > Nucleotide metabolism

Pyrimidine deoxyribonucleotide biosynthesis, UDP => dTTP (module M00938, complete in this genome)
(1) UDP => dUDP. dUDP + Thioredoxin disulfide + H2O <=> Thioredoxin + UDP (R02018, EC 1.17.4.1). Catalysed by ribonucleoside-diphosphate reductase alpha chain: nrdA (NCTC13205_00514); ribonucleoside-diphosphate reductase beta chain: nrdF (NCTC13205_00209).
(2) dUDP <=> dUTP. ATP + dUDP <=> ADP + dUTP (R02331, EC 2.7.4.6). Catalysed by nucleoside-diphosphate kinase: ndk (NCTC13205_01203).
(3) dUTP => dUMP. dUTP + H2O <=> dUMP + Diphosphate (R02100, EC 3.6.1.23). Catalysed by dUTP diphosphatase: dut (NCTC13205_00430).
(4) dUMP => dTMP. 5,10-Methylenetetrahydrofolate + dUMP + NADPH + H+ <=> Tetrahydrofolate + dTMP + NADP+ (R06613, EC 2.1.1.148). Catalysed by thymidylate synthase (FAD): thyX (NCTC13205_00966).
(5) dTMP => dTDP. ATP + dTMP <=> ADP + dTDP (R02094, EC 2.7.4.9). Catalysed by dTMP kinase: tmk (NCTC13205_00923).
(6) dTDP <=> dTTP. ATP + dTDP <=> ADP + dTTP (R02093, EC 2.7.4.6). Catalysed by nucleoside-diphosphate kinase: ndk.

Pyrimidine ribonucleotide biosynthesis, UMP => UDP/UTP,CDP/CTP (module M00052, complete in this genome)
(1) UMP <=> UDP. ATP + UMP <=> ADP + UDP (R00158, EC 2.7.4.22). Catalysed by uridylate kinase: pyrH (NCTC13205_00847).
(2) UDP <=> UTP. ATP + UDP <=> ADP + UTP (R00156, EC 2.7.4.6). Catalysed by nucleoside-diphosphate kinase: ndk.
(3) UTP => CTP. ATP + UTP + Ammonia <=> ADP + Orthophosphate + CTP (R00571, EC 6.3.4.2). Catalysed by CTP synthase: pyrG (NCTC13205_00692). Alternatively: ATP + UTP + L-Glutamine + H2O <=> ADP + Orthophosphate + CTP + L-Glutamate (R00573, EC 6.3.4.2). Catalysed by CTP synthase: pyrG.
(4) CTP <=> CDP. ATP + CDP <=> ADP + CTP (R00570, EC 2.7.4.6). Catalysed by nucleoside-diphosphate kinase: ndk.

Deoxyribonucleotide biosynthesis, ADP/GDP/CDP/UDP => dATP/dGTP/dCTP/dUTP (module M00053, complete in this genome)
(1) ADP => dADP. dADP + Thioredoxin disulfide + H2O <=> Thioredoxin + ADP (R02017, EC 1.17.4.1). Catalysed by ribonucleoside-diphosphate reductase alpha chain: nrdA; ribonucleoside-diphosphate reductase beta chain: nrdF.
(2) dADP => dATP. ATP + dADP <=> ADP + dATP (R01137, EC 2.7.4.6). Catalysed by nucleoside-diphosphate kinase: ndk.
(3) New starting compound: GDP => dGDP. dGDP + Thioredoxin disulfide + H2O <=> GDP + Thioredoxin (R02019, EC 1.17.4.1). Catalysed by ribonucleoside-diphosphate reductase alpha chain: nrdA; ribonucleoside-diphosphate reductase beta chain: nrdF.
(4) dGDP => dGTP. ATP + dGDP <=> ADP + dGTP (R01857, EC 2.7.4.6). Catalysed by nucleoside-diphosphate kinase: ndk.
(5) New starting compound: CDP => dCDP. dCDP + Thioredoxin disulfide + H2O <=> Thioredoxin + CDP (R02024, EC 1.17.4.1). Catalysed by ribonucleoside-diphosphate reductase alpha chain: nrdA; ribonucleoside-diphosphate reductase beta chain: nrdF.
(6) dCDP <=> dCTP. ATP + dCDP <=> ADP + dCTP (R02326, EC 2.7.4.6). Catalysed by nucleoside-diphosphate kinase: ndk.
(7) New starting compound: UDP => dUDP. Reaction R02018 (nrdA, nrdF), as in step 1 of module M00938.
(8) dUDP <=> dUTP. Reaction R02331 (ndk), as in step 2 of module M00938.

De novo pyrimidine biosynthesis, glutamine (+ PRPP) => UMP (module M00051, partly present)
(1) L-Glutamine => Carbamoyl phosphate. 2 ATP + L-Glutamine + HCO3- + H2O <=> 2 ADP + Orthophosphate + L-Glutamate + Carbamoyl phosphate (R00575, EC 6.3.5.5). Catalysed by carbamoyl-phosphate synthase large subunit: carB (NCTC13205_00063); carbamoyl-phosphate synthase small subunit: carA (NCTC13205_00314).
(2) Carbamoyl phosphate => N-Carbamoyl-L-aspartate. Carbamoyl phosphate + L-Aspartate <=> Orthophosphate + N-Carbamoyl-L-aspartate (R01397, EC 2.1.3.2). Catalysed by aspartate carbamoyltransferase catalytic subunit: pyrB (NCTC13205_00156).
(3) N-Carbamoyl-L-aspartate <=> (S)-Dihydroorotate. (S)-Dihydroorotate + H2O <=> N-Carbamoyl-L-aspartate (R01993, EC 3.5.2.3). Catalysed by dihydroorotase: pyrC (NCTC13205_00164), pyrC_1 (NCTC13205_00173).
(4) (S)-Dihydroorotate <=> Orotate. (S)-Dihydroorotate + Quinone <=> Orotate + Hydroquinone (R01868, EC 1.3.5.2). Catalysed by dihydroorotate dehydrogenase: pyrD (NCTC13205_01176).
(5) Orotate + 5-Phospho-alpha-D-ribose 1-diphosphate <=> Orotidine 5'-phosphate. Orotidine 5'-phosphate + Diphosphate <=> Orotate + 5-Phospho-alpha-D-ribose 1-diphosphate (R01870, EC 2.4.2.10). Catalysed by orotate phosphoribosyltransferase: pyrE (NCTC13205_00103).
(6) Orotidine 5'-phosphate => UMP. Orotidine 5'-phosphate <=> UMP + CO2 (R00965, EC 4.1.1.23). Catalysed by orotidine-5'-phosphate decarboxylase: pyrF (NCTC13205_00816).

Further reactions
* UMP => Uridine. UMP + H2O <=> Uridine + Orthophosphate (R00963, EC 3.1.3.5). Catalysed by 5'/3'-nucleotidase: surE (NCTC13205_00207).
* dUMP => dUDP. ATP + dUMP <=> ADP + dUDP (R02098, EC 2.7.4.9). Catalysed by dTMP kinase: tmk.
* dUMP => Deoxyuridine. dUMP + H2O <=> Deoxyuridine + Orthophosphate (R02102, EC 3.1.3.5). Catalysed by 5'/3'-nucleotidase: surE.
* dTMP => Thymidine. dTMP + H2O <=> Thymidine + Orthophosphate (R01569, EC 3.1.3.5). Catalysed by 5'/3'-nucleotidase: surE.
* CMP => Cytidine. CMP + H2O <=> Cytidine + Orthophosphate (R00511, EC 3.1.3.5). Catalysed by 5'/3'-nucleotidase: surE.
* dCMP => Deoxycytidine. dCMP + H2O <=> Deoxycytidine + Orthophosphate (R01664, EC 3.1.3.5). Catalysed by 5'/3'-nucleotidase: surE.
* 2'-Deoxy-5-hydroxymethylcytidine-5'-diphosphate => 2'-Deoxy-5-hydroxymethylcytidine-5'-triphosphate. 2'-Deoxy-5-hydroxymethylcytidine-5'-diphosphate + ATP <=> 2'-Deoxy-5-hydroxymethylcytidine-5'-triphosphate + ADP (R00139, EC 2.7.4.6). Catalysed by nucleoside-diphosphate kinase: ndk.
* dCTP => dUTP. dCTP + H2O <=> dUTP + Ammonia (R02325, EC 3.5.4.13). Catalysed by dCTP deaminase: dcd (NCTC13205_01301).
* 2',3'-Cyclic UMP => 3'-UMP. 2',3'-Cyclic UMP + H2O <=> 3'-UMP (R03538, EC 3.1.4.16). Catalysed by 2',3'-cyclic-nucleotide 2'-phosphodiesterase: NCTC13205_00654.
* 3'-UMP => Uridine. 3'-UMP + H2O <=> Uridine + Orthophosphate (R01877, EC 3.1.3.6). Catalysed by 5'/3'-nucleotidase: surE.
* 2',3'-Cyclic CMP => 3'-CMP. 2',3'-Cyclic CMP + H2O <=> 3'-CMP (R03929, EC 3.1.4.16). Catalysed by 2',3'-cyclic-nucleotide 2'-phosphodiesterase: NCTC13205_00654.
* 3'-CMP => Cytidine. 3'-CMP + H2O <=> Cytidine + Orthophosphate (R02370, EC 3.1.3.6). Catalysed by 5'/3'-nucleotidase: surE.

Compounds on the reference map, across all species
UDP; DNA; RNA; CMP; CTP; L-Glutamine; UTP; Urea; beta-Alanine; UMP; Uracil; CDP; 5-Phospho-alpha-D-ribose 1-diphosphate; Carbamoyl phosphate; Thymine; Thymidine; 3-Oxopropanoate; dCMP; Orotate; Uridine; (S)-Dihydroorotate; dTDP; dTMP; dUMP; Cytosine; Malonate; 5,6-Dihydrouracil; N-Carbamoyl-L-aspartate; dCTP; dTTP; dUTP; Cytidine; Deoxyuridine; 2-Deoxy-D-ribose 1-phosphate; dCDP; Barbiturate; Deoxycytidine; 3',5'-Cyclic CMP; 3-Hydroxypropanoate; Orotidine 5'-phosphate; Pseudouridine 5'-phosphate; (R)-3-Amino-2-methylpropanoate; dUDP; 3'-UMP; Carbamate; Pseudouridine; Methylmalonate; 2',3'-Cyclic CMP; 2',3'-Cyclic UMP; 5-Methylcytosine; 3-Ureidopropionate; 5-Hydroxymethyldeoxycytidylate; 5-Methylbarbiturate; 3'-CMP; P1,P4-Bis(5'-uridyl) tetraphosphate; 2'-Deoxy-5-hydroxymethylcytidine-5'-diphosphate; 2'-Deoxy-5-hydroxymethylcytidine-5'-triphosphate; 3-Oxo-3-ureidopropanoate; (Z)-3-Ureidoacrylate peracid; (Z)-3-Peroxyaminoacrylate; Aminoacrylate; Ureidoacrylate; 3-Oxo-3-ureidoisobutyrate; (R)-5,6-Dihydrothymine; (R)-3-Ureidoisobutyrate; 3',5'-Cyclic UMP

Modules complete in this genome
* Pyrimidine ribonucleotide biosynthesis, UMP => UDP/UTP,CDP/CTP (M00052)
* Deoxyribonucleotide biosynthesis, ADP/GDP/CDP/UDP => dATP/dGTP/dCTP/dUTP (M00053)
* Pyrimidine deoxyribonucleotide biosynthesis, UDP => dTTP (M00938)

Related pathways
* Pentose phosphate pathway; Arginine biosynthesis; Alanine, aspartate and glutamate metabolism; Valine, leucine and isoleucine degradation; beta-Alanine metabolism
